EMBL GEMs Moorella thermoacetica ATCC 39073: Purine metabolism
Organism: Moorella thermoacetica ATCC 39073
3 reactions and 1 gene.
The model file names no subsystems; reactions are grouped by the subsystem or pathway that their identifiers have in BiGG, VMH, KEGG or MetaCyc, so a group may be only a fragment of its pathway.

reaction | equation | compartment | EC | gene rule | PMID
ALLTNt2r: Allantoin transport in via proton symport | Allantoin [extracellular space] + H+ [extracellular space] ⇌ Allantoin [cytosol] + H+ [cytosol] | several | - | - | -
DGNSK: Deoxyguanosine kinase | ATP + Deoxyguanosine → ADP + DGMP + H+ | cytosol | 2.7.1.113, 2.7.1.145, 2.7.1.74 | - | -
NDPK9: Nucleoside diphosphate kinase  ATPIDP | ATP + IDP → ADP + ITP | cytosol | 2.7.4.6 | YP_428988.1 | -